L-valine degradation in Paraburkholderia lycopersici

Class: Amino-acid degradation. Proteins placed by automatic annotation (unreviewed entries).

Member: 3-hydroxyisobutyrate dehydrogenase (EC 1.1.1.31). Genes: SAMN05421548_108174 (A0A1G6N467)
  3-hydroxy-2-methylpropanoate + NAD(+) = 2-methyl-3-oxopropanoate + NADH + H(+) [RHEA:17681]
